Pathway: Peroxisome - Loigolactobacillus coryniformis subsp. torquens
KEGG pathway lcy04146
Organism: Loigolactobacillus coryniformis subsp. torquens (Prokaryotes > Bacteria > Bacilli > Loigolactobacillus)
Derived from the reference map by orthology, which does not show that the pathway is active here.
Class: Cellular Processes > Transport and catabolism

Genes:
LC20004_08055: mevalonate kinase [K00869; EC 2.7.1.36]
LC20004_12335: isocitrate dehydrogenase (NADP(+)) [K00031; EC 1.1.1.42]
LC20004_14205: catalase [K03781; EC 1.11.1.6]
